L-methionine biosynthesis via de novo pathway in Sphingomonas koreensis

Class: Amino-acid biosynthesis. Proteins placed by automatic annotation (unreviewed entries).

Sub-pathway: L-homocysteine from O-succinyl-L-homoserine
Step 1 of 1. Genes: metZ (BRX40_20510, A0A1L6JEZ0)
  O-succinyl-L-homoserine + hydrogen sulfide = L-homocysteine + succinate [RHEA:27826]

Sub-pathway: L-homoserine from L-aspartate
Step 1 of 3: aspartate kinase (EC 2.7.2.4). Genes: BRX40_05055 (A0A1L6J7U2)
  L-aspartate + ATP = 4-phospho-L-aspartate + ADP [RHEA:23776]
Step 2 of 3: aspartate-semialdehyde dehydrogenase (EC 1.2.1.11). Genes: asd (BRX40_16405, A0A1L6JD96)
  L-aspartate 4-semialdehyde + phosphate + NADP(+) = 4-phospho-L-aspartate + NADPH + H(+) [RHEA:24284]

Sub-pathway: O-acetyl-L-homoserine from L-homoserine
Step 1 of 1: homoserine O-acetyltransferase (EC 2.3.1.31). Genes: metXA (BRX40_04180, A0A1L6J717)
  L-homoserine + acetyl-CoA = O-acetyl-L-homoserine + CoA [RHEA:13701]

Not placed at a step:
Other members. Genes: BRX40_01140 (A0A1L6J6Q3)
